# Base excision repair - Rossellomorea sedimentorum
KEGG pathway rsj03410
Organism: Rossellomorea sedimentorum (Prokaryotes > Bacteria > Bacilli > Rossellomorea)
Derived from the reference map by orthology, which does not show that the pathway is active here.
Only part of this genome's gene assignments is listed here.
Class: Genetic Information Processing > Replication and repair

Genes
* V1502_04315: DNA-3-methyladenine glycosylase family protein [K01247; EC 3.2.2.21]
* ligA (V1502_01915): DNA ligase (NAD+) [K01972; EC 6.5.1.2]
* polA (V1502_15875): DNA polymerase I [K02335; EC 2.7.7.7]
* mutY (V1502_04380): A/G-specific adenine glycosylase [K03575; EC 3.2.2.31]
* V1502_19775: uracil-DNA glycosylase [K03648; EC 3.2.2.27]
* mug (V1502_09745): double-stranded uracil-DNA glycosylase [K03649; EC 3.2.2.28]
* recJ (V1502_15205): single-stranded-DNA-specific exonuclease [K07462; EC 3.1.-.-]
* V1502_09600: Fpg/Nei family DNA glycosylase [K10563; EC 3.2.2.23, 4.2.99.18]
* mutM (V1502_15870): DNA-formamidopyrimidine glycosylase [K10563; EC 3.2.2.23, 4.2.99.18]
* nth (V1502_13405): endonuclease III [K10773; EC 3.2.2.-, 4.2.99.18]
